# Solute transport > primary active transport > P-type ATPase superfamily > P5 family > P5-type cation-transporting ATPase (MIA)

Organism: Vanilla planifolia
Source: MapMan bin assignment (PLAZA 5.0)

Genes assigned to this bin (2):
- HPP92_022123
- HPP92_022135

Identifier: 24.1.2.5.1
Parent bin: Solute transport > primary active transport > P-type ATPase superfamily > P5 family
